One subsystem of AGORA2 Schwartzia succinivorans DSM 10502, a genome-scale metabolic model of Schwartzia succinivorans DSM 10502, version 2.01: 14 reactions and 10 genes.

- Acetate + ATP + Coenzyme A → Acetyl-CoA + AMP + Diphosphate in the cytosol. Acetyl Coenzyme A Synthetase (EC 6.2.1.1), no gene assigned. Rhea 23179; KEGG R00235; MetaNetX MNXR95413.
- D-Glycerate 2-phosphate ⇌ Water + Phosphoenolpyruvate in the cytosol. Enolase (EC 4.2.1.11), no gene assigned. Rhea 10167; KEGG R00658; MetaNetX MNXR97932.
- ADP + proton + Phosphoenolpyruvate → ATP + Pyruvate in the cytosol. Pyruvate Kinase (EC 2.7.1.40), encoded by BUA83_RS01555. Rhea 18160; KEGG R00200; MetaNetX MNXR103371.
- D-Fructose 1,6-bisphosphate ⇌ Dihydroxyacetone phosphate + Glyceraldehyde 3-phosphate in the cytosol. Fructose-Bisphosphate Aldolase (EC 4.1.2.13), encoded by BUA83_RS11445. Rhea 14732; KEGG R01068; MetaNetX MNXR99459.
- Dihydroxyacetone phosphate ⇌ Glyceraldehyde 3-phosphate in the cytosol. Triose-Phosphate Isomerase (EC 5.3.1.1), encoded by BUA83_RS01075. KEGG R01015; MetaNetX MNXR104918.
- Glyceraldehyde 3-phosphate + Nicotinamide adenine dinucleotide + hydrogenphosphate ⇌ 3-Phospho-D-glyceroyl phosphate + proton + Nicotinamide adenine dinucleotide - reduced in the cytosol. Glyceraldehyde-3-Phosphate Dehydrogenase (EC 1.2.1.12, 1.2.1.59), encoded by BUA83_RS01065. Rhea 10303; KEGG R01061; MetaNetX MNXR100040.
- 3-Phospho-D-glycerate + ATP ⇌ 3-Phospho-D-glyceroyl phosphate + ADP in the cytosol. Phosphoglycerate Kinase (EC 2.7.2.3), encoded by BUA83_RS01070. Rhea 14804; KEGG R01512; MetaNetX MNXR102538.
- D-Fructose 1,6-bisphosphate + Water → D-Fructose 6-phosphate + hydrogenphosphate in the cytosol. Fructose-Bisphosphatase (EC 3.1.3.11), encoded by BUA83_RS00055. MetaNetX MNXR99465.
- beta-D-glucose 6-phosphate ⇌ D-Fructose 6-phosphate in the cytosol. beta-D-Glucose 6-phosphate ketol-isomerase (EC 5.3.1.9), encoded by BUA83_RS00280. MetaNetX MNXR82946.
- D-Glucose 6-phosphate ⇌ D-Fructose 6-phosphate in the cytosol. Glucose-6-Phosphate Isomerase (EC 5.3.1.9), encoded by BUA83_RS00280. MetaNetX MNXR102535.
- ATP + D-Glucose 1-phosphate + proton → ADP alpha-D-glucoside(2-) + Diphosphate in the cytosol. glucose-1-phosphate adenylyltransferase (EC 2.7.7.27), encoded by BUA83_RS07890 and BUA83_RS07895. MetaNetX MNXR33815.
- D-Glycerate 2-phosphate ⇌ 3-Phospho-D-glycerate in the cytosol. Phosphoglycerate Mutase (EC 5.4.2.1, 5.4.2.11, 5.4.2.12), encoded by BUA83_RS01080. Rhea 15904; KEGG R01518; MetaNetX MNXR102547.
- D-Glucose 1-phosphate ⇌ D-Glucose 6-phosphate in the cytosol. Phosphoglucomutase (EC 5.4.2.2, 5.4.2.5, 5.4.2.8), no gene assigned. KEGG R08639; MetaNetX MNXR102548.
- D-Glucose 6-phosphate ⇌ beta-D-glucose 6-phosphate in the cytosol. alpha-D-Glucose 6-phosphate ketol-isomerase (EC 5.3.1.9), encoded by BUA83_RS00280. MetaNetX MNXR69084.

Genes: BUA83_RS11445, BUA83_RS00055, BUA83_RS00280, BUA83_RS01065, BUA83_RS07890, BUA83_RS07895, BUA83_RS01070, BUA83_RS01080, BUA83_RS01555, BUA83_RS01075

Subsystem: Glycolysis/gluconeogenesis